One subsystem of Gut microbiome atlas model msp_1233, a genome-scale metabolic model of unclassified RF39 Mollicutes (metagenomic species pangenome msp_1233): 5 reactions.
The model file names no subsystems; reactions are grouped by the subsystem or pathway that their identifiers have in BiGG, VMH, KEGG or MetaCyc, so a group may be only a fragment of its pathway.

reaction | equation | compartment | EC | gene rule | PMID
gamma-Amino-gamma-cyanobutanoate aminohydrolase | NH3 + L-Glutamate → 2 H2O + H+ + 4-Amino-4-cyanobutanoic acid | cytosol | 3.5.5.1 | - | -
amygdalin beta-glucosidase | H2O + (R)-Amygdalin → D-Glucose + (R)-Prunasin | cytosol | 3.2.1.117 | - | -
(R)-Prunasin beta-D-glucohydrolase | H2O + (R)-Prunasin → D-Glucose + Mandelonitrile | cytosol | 3.2.1.118 | - | -
alpha-Aminopropiononitrile aminohydrolase | NH3 + Alanine → 2 H2O + H+ + alpha-Aminopropiononitrile | cytosol | 3.5.5.1 | - | -
nitrilase | NH3 + L-Alanine → 2 H2O + H+ + alpha-Aminopropiononitrile | cytosol | 3.5.5.1 | - | -

Subsystem: Cyanoamino acid metabolism